# Toll and Imd signaling pathway - Gasterosteus aculeatus (three-spined stickleback)
KEGG pathway gat04624
Organism: Gasterosteus aculeatus (three-spined stickleback) (Eukaryotes > Animals > Fishes > other Teleostei)
Projected from a reference pathway through KEGG orthologs, so not all of it need apply to this organism.
Class: Organismal Systems > Immune system

Insects, such as Drosophila, have evolved complex mechanisms to combat microbial infection. TOLL and IMD pathways are responsible for the immune response that functions through the production of antimicrobial peptides (AMPs). The TOLL pathway mainly detects fungi, Gram-positive bacteria and virulence factors (proteases et al.). Activation of the TOLL pathway results in degradation of Cactus and localization of Dorsal and Dif to the nucleus. On the other hand, the IMD pathway responses to Gram-negative bacteria and leads to the activation of Relish. Dorsal, Dif and Relish induce the transcriptional up-regulation of AMPs in the nucleus.

Interactions and regulation (reference wiring, genes placed by orthology):
* Key: -> activation, -| inhibition, => induced expression, =| repressed expression, --- binding, -+- dissociation, ..> indirect effect, -/- lost interaction, ... state change.
* irak4 --- myd88/120811549 [MYD88]; irak1
* irak1 -> nfkbiab/120808140 [NFKBIA] (phosphorylation)
* nfkbiab/120808140 [NFKBIA] --- rel
* fbxw11a -> nfkbiab/120808140 [NFKBIA] (ubiquitination)
* duox -> Hydrogen peroxide
* mapk11 group (mapk11, mapk12b, mapk14a, mapk13, mapk14b, 120809364 [P38], 120812710 [P38], zgc:171775) -> atf2 (phosphorylation)
* ube2d2 group (ube2d2, ube2d1b, ube2d4, 120817216 [UBE2D], 120820783 [UBE2D], 120832762 [UBE2D]) --- ube2v2/ube2v1/120828835 [UBE2V]; birc2
* ube2v2/ube2v1/120828835 [UBE2V] --- ube2nb/120809880 [UBE2N]
* birc2 --- ube2nb/120809880 [UBE2N]
* birc2 --- casp8/casp10/120816322 [CASP8] (ubiquitination)
* casp8/casp10/120816322 [CASP8] --- fadd
* map3k7/120833079 [MAP3K7] -> map2k7 (phosphorylation)
* map3k7/120833079 [MAP3K7] --- tab2
* map2k7 -> mapk9 group (mapk9, mapk8b, mapk8a, mapk10) (phosphorylation)
* ikbkb -> nfkb1 (phosphorylation)
* faf1 -| nfkb1

Genes:
* 120825856: peptidoglycan recognition protein [K01446]
* pglyrp6 (120827491): peptidoglycan recognition protein [K01446]
* pglyrp5 (120827733): peptidoglycan recognition protein [K01446]
* fadd (120832244): protein FADD [K02373]
* nfkb1 (120817215): nuclear factor NF-kappa-B p105 subunit isoform X1 [K02580]
* fbxw11a (120817401): F-box and WD-40 domain protein 1/11 [K03362]
* casp8 (100653426): caspase-8 [K04398; EC 3.4.22.61]
* casp10 (100653427): truncated caspase-10 [K04398; EC 3.4.22.61]
* 120816322: caspase-8-like [K04398; EC 3.4.22.61]
* tab2 (120807983): TGF-beta-activated kinase 1 and MAP3K7-binding protein 2 isoform X1 [K04404]
* map3k7 (120808062): mitogen-activated protein kinase kinase kinase 7 isoform X1 [K04427; EC 2.7.11.25]
* 120833079: mitogen-activated protein kinase kinase kinase 7-like isoform X1 [K04427; EC 2.7.11.25]
* map3k4 (120820425): mitogen-activated protein kinase kinase kinase 4 isoform X1 [K04428; EC 2.7.11.25]
* map2k7 (120825459): dual specificity mitogen-activated protein kinase kinase 7 isoform X1 [K04431; EC 2.7.12.2]
* mapk9 (120817444): mitogen-activated protein kinase 9 [K04440; EC 2.7.11.24]
* mapk8b (120819217): LOW QUALITY PROTEIN: mitogen-activated protein kinase 8 [K04440; EC 2.7.11.24]
* mapk8a (120820300): mitogen-activated protein kinase 8 isoform X1 [K04440; EC 2.7.11.24]
* mapk10 (120831463): mitogen-activated protein kinase 10 isoform X1 [K04440; EC 2.7.11.24]
* 120809364: mitogen-activated protein kinase 12-like [K04441; EC 2.7.11.24]
* 120812710: mitogen-activated protein kinase 12-like [K04441; EC 2.7.11.24]
* mapk11 (120817131): mitogen-activated protein kinase 11 [K04441; EC 2.7.11.24]
* mapk12b (120817132): mitogen-activated protein kinase 12b [K04441; EC 2.7.11.24]
* mapk14a (120828911): mitogen-activated protein kinase 14A isoform X1 [K04441; EC 2.7.11.24]
* zgc:171775 (120829044): STKc_p38 domain-containing protein [K04441; EC 2.7.11.24]
* mapk13 (120829497): mitogen-activated protein kinase 13 isoform X1 [K04441; EC 2.7.11.24]
* mapk14b (120835277): mitogen-activated protein kinase 14B isoform X1 [K04441; EC 2.7.11.24]
* 120815715: transcription factor AP-1-like [K04448]
* jun (120824340): transcription factor AP-1 [K04448]
* june (120831506): junE proto-oncogene, AP-1 transcription factor subunit isoform X1 [K04448]
* atf2 (120833901): cyclic AMP-dependent transcription factor ATF-2 [K04450]
* 120811549: myeloid differentiation primary response protein MyD88-like [K04729]
* myd88 (120811921): myeloid differentiation primary response protein MyD88 [K04729]
* irak1 (120814955): interleukin-1 receptor-associated kinase 1 isoform X1 [K04730; EC 2.7.11.1]
* irak4 (120809229): interleukin-1 receptor-associated kinase 4 [K04733; EC 2.7.11.1]
* 120808140: NF-kappa-B inhibitor alpha-like [K04734]
* nfkbiab (120832907): LOW QUALITY PROTEIN: nuclear factor of kappa light polypeptide gene enhancer in B-cells inhibitor, alpha b [K04734]
* 120817216: ubiquitin-conjugating enzyme E2-17 kDa-like isoform X1 [K06689; EC 2.3.2.23]
* ube2d2 (120818071): ubiquitin-conjugating enzyme E2 D2 [K06689; EC 2.3.2.23]
* ube2d1b (120818899): ubiquitin-conjugating enzyme E2 D1b isoform X1 [K06689; EC 2.3.2.23]
* 120820783: ubiquitin-conjugating enzyme E2 2-like [K06689; EC 2.3.2.23]
* ube2d4 (120830411): ubiquitin-conjugating enzyme E2 D4 [K06689; EC 2.3.2.23]
* 120832762: ubiquitin-conjugating enzyme E2 D2-like isoform X1 [K06689; EC 2.3.2.23]
* ikbkb (120830767): inhibitor of nuclear factor kappa-B kinase subunit beta [K07209; EC 2.7.11.10]
* rel (120820416): proto-oncogene c-Rel isoform X1 [K09254]
* ank2b (120822395): ankyrin-2b isoform X1 [K09255]
* 120825589: ankyrin-2-like isoform X1 [K09255]
* 120809880: ubiquitin-conjugating enzyme E2 N isoform X1 [K10580; EC 2.3.2.23]
* ube2nb (120817325): ubiquitin-conjugating enzyme E2Nb [K10580; EC 2.3.2.23]
* ube2v2 (120816018): ubiquitin-conjugating enzyme E2 variant [K10704]
* 120828835: ubiquitin-conjugating enzyme E2 variant [K10704]
* ube2v1 (120835469): ubiquitin-conjugating enzyme E2 variant [K10704]
* duox (120809557): dual oxidase 1 isoform X1 [K13411; EC 1.6.3.1, 1.11.1.-]
* birc2 (120821377): baculoviral IAP repeat-containing protein 2 [K16060]
* faf1 (120824079): FAS-associated factor 1 [K20703]
